Organism: Beta vulgaris
Source: PlantRegMap
Method: promoter scan with the factor's binding motif, no further support

Genes with the motif in their promoter (890):
Bv5_105570_oqzz, Bv2_038080_zayk, Bv5_122700_wkud, Bv3_063710_fequ, Bv_042031z8346, Bv_038131z6277, Bv_038411z6422, Bv6_135080_tfqc, Bv8_186090_pzyy, Bv7_167891z2564, Bv_033151z4332, Bv_037021z5765, Bv_040121z7211, Bv_024760_cwji, Bv_032251z4027, Bv_035121z5021, Bv4_078770_mxad, Bv_042741z8939, Bv8_183560_pofo, Bv_019811z1284, Bv_032851z4246, Bv_030861z3648, Bv_027531z2792, Bv7_167550_cfuw, Bv2_039400_pzzu,
Bv2_039050_pejh, Bv5_100630_zekf, Bv2_035461z386, Bv_036591z5589, Bv_015511z527, Bv_039371z6828, Bv2_028610_jppd, Bv_042741z8947, Bv4_072310_kdoe, Bv_022251z1700, Bv3_052700_pueq, Bv2_037491z443, Bv1_006700_utoo, Bv_022891z1820, Bv_035791z5255, Bv7_168810_genp, Bv_038981z6656, Bv3_069940_xchr, Bv_036801z5678, Bv5_107550_mfas, Bv6_142510_gxyp, Bv6_150180_ytea, Bv_011691z357, Bv_036881z5702, Bv_020110_radu,
Bv2_043590_hxmz, Bv2_034160_okjj, Bv5_123660_gtjs, Bv4_078570_ztjq, Bv_028721z3048, Bv_030301z3482, Bv7_172330_zcms, Bv7_178030_xpot, Bv6_148121z2170, Bv_035981z5348, Bv9_224320_jxnd, Bv2_025700_exow, Bv_027311z2733, Bv_041151z7788, Bv_025881z2422, Bv_012350_rapd, Bv7_175700_nqmn, Bv3_067740_yxfk, Bv4_076510_jyhw, Bv9_216570_sujg, Bv_038291z6357, Bv4_077940_kwgs, Bv_042371z8616, Bv5_109870_warr, Bv_034421z4777,
Bv_011520_xigp, Bv5_100950_ayxr, Bv3_061870_sncj, Bv_027571z2806, Bv_042751z8964, Bv5_123150_tjpn, Bv5_109160_ehat, Bv3_059700_dtto, Bv_023451z1948, Bv1_007920_zdfe, Bv5_115430_kzis, Bv6_145810_aget, Bv5_118651z1653, Bv_019451z1170, Bv3_056801z722, Bv_031021z3696, Bv_042801z8996, Bv3_049450_nsog, Bv2_027410_wqky, Bv5_113161z1604, Bv_027311z2736, Bv_037811z6123, Bv2_026900_yyoi, Bv4_087210_ktxg, Bv_016220_gyzy,
Bv5_111361z1523, Bv3_058270_ohwm, Bv_021881z1602, Bv_038791z6572, Bv5_105671z1364, Bv1_021510_fiqj, Bv4_076240_hdpt, Bv8_185360_aafo, Bv_043071z9265, Bv_022571z1755, Bv_034560_hesf, Bv_016650_yydh, Bv6_136470_opuc, Bv7_176821z2609, Bv7_163450_pefx, Bv_040061z7196, Bv5_109450_rngd, Bv2_026810_hfxx, Bv1_009640_wrsi, Bv_017131z710, Bv_040111z7207, Bv_029801z3354, Bv_026871z2642, Bv_037071z5806, Bv_029991z3390,
Bv2_042940_ftgg, Bv2_041690_josd, Bv5_109191z1436, Bv5_109010_kqwg, Bv_034201z4697, Bv9_208921z3180, Bv_022020_kkdk, Bv_041121z7778, Bv_032321z4048, Bv_037211z5862, Bv1_023180_cadj, Bv_027321z2741, Bv_025620_gqac, Bv_030681z3578, Bv_042101z8416, Bv3_067870_rmyp, Bv_029361z3225, Bv_034931z4935, Bv_026440_arsj, Bv6_150190_odmk, Bv_013830_dsky, Bv8_201581z2993, Bv_038421z6433, Bv_014400_ktyz, Bv_037351z5913,
Bv2_036910_pgri, Bv1_011260_dkxg, Bv_036321z5505, Bv6_143061z1998, Bv_042751z8950, Bv7_157100_mmtx, Bv_024831z2195, Bv_011470_xrsj, Bv_042181z8499, Bv7_166220_cfri, Bv2_033860_qcyc, Bv_033251z4394, Bv_023601z1979, Bv8_188441z2838, Bv5_098490_qoet, Bv7_164280_ixfm, Bv5_125800_pquk, Bv_042091z8404, Bv_011150_edgw, Bv3_054490_sypi, Bv3_060980_ypeh, Bv7_158150_qtep, Bv9_212421z3278, Bv1_011261z75, Bv5_126951z1786,
Bv_024861z2205, Bv1_016080_jghi, Bv_026381z2510, Bv4_093640_apwc, Bv_041541z8004, Bv8_195690_yyua, Bv_021461z1520, Bv_021471z1525, Bv_037701z6064, Bv8_183510_sjzp, Bv1_019500_iinh, Bv_037870_ugyp, Bv_023491z1961, Bv_022761z1787, Bv_023881z2028, Bv6_146820_nzhy, Bv2_024360_tokx, Bv_035631z5186, Bv1_011230_ensg, Bv_042491z8720, Bv_018781z1000, Bv8_187580_sdyx, Bv2_042040_opnx, Bv_036570_rsjp, Bv_020180_fkpq,
Bv1_019490_rqky, Bv6_132380_ouwf, Bv_017491z782, Bv2_026950_awmz, Bv_032791z4209, Bv1_011670_nwdc, Bv_041041z7682, Bv_036150_txzh, Bv7_178840_cuuc, Bv2_033510_wdgy, Bv_001311z32, Bv3_051200_gnyh, Bv_038700_uxcg, Bv1_010540_cywf, Bv_022241z1691, Bv_039421z6881, Bv7_165601z2473, Bv8_190100_geaa, Bv2_046241z622, Bv_042611z8828, Bv5_100271z1317, Bv1_021371z277, Bv_043061z9253, Bv_026381z2519, Bv5_101061z1322,
Bv5_119680_zqnu, Bv2_036330_gkdt, Bv4_086190_uwnr, Bv5_109280_dere, Bv1_004730_qnjn, Bv3_052120_oowd, Bv_027201z2718, Bv9_208850_yrcj, Bv_036081z5384, Bv4_080160_jucw, Bv8_187070_mnpi, Bv2_031770_mita, Bv_041061z7707, Bv_036710_rwyi, Bv9_220100_ioks, Bv3_054350_kdip, Bv_039291z6798, Bv_042991z9185, Bv_032691z4184, Bv3_057400_mdwu, Bv5_124801z1718, Bv6_135410_kdus, Bv8_188800_oohp, Bv_027051z2679, Bv_029671z3325,
Bv8_195740_cdjy, Bv_039111z6726, Bv6_143110_pgda, Bv8_190360_mmfa, Bv_019390_rtmg, Bv6_152250_jpeo, Bv_024771z2182, Bv4_091510_pwwf, Bv_042161z8455, Bv_034941z4939, Bv5_101070_agyo, Bv5_104860_wywm, Bv_028451z3000, Bv_037371z5926, Bv6_149800_twmz, Bv_037291z5887, Bv_017910_neyf, Bv_022951z1830, Bv_029121z3156, Bv1_012960_xgtj, Bv_031850_rnaa, Bv9_225300_jjup, Bv_035061z4997, Bv_038081z6252, Bv9_203020_ncgt,
Bv_011870_oogj, Bv_025400_hnzp, Bv_039671z7012, Bv_035871z5314, Bv_035871z5308, Bv5_116140_oroo, Bv_022321z1717, Bv1_014900_eqkz, Bv6_137910_fhjj, Bv8_184300_piqq, Bv5_126970_ryox, Bv3_068151z849, Bv7_163900_wodc, Bv1_004910_onte, Bv_001931z61, Bv_041821z8153, Bv_020540_gxfm, Bv5_103360_emgs, Bv_036311z5494, Bv9_204971z3039, Bv_017970_hwmk, Bv_025061z2249, Bv1_006781z17, Bv_033191z4366, Bv_039701z7024,
Bv5_116480_apqn, Bv_001200_okuo, Bv_039991z7154, Bv5_113480_aoik, Bv_037491z6003, Bv1_013461z166, Bv6_142660_hmkm, Bv2_032181z361, Bv6_145390_rsej, Bv_016331z581, Bv_026280_znuo, Bv5_114180_hssw, Bv8_197320_jsud, Bv9_215470_xcru, Bv8_187440_uxas, Bv_036791z5671, Bv8_197920_ekmt, Bv5_119880_nzsw, Bv6_147981z2167, Bv_020760_nzao, Bv3_057930_aseo, Bv8_187010_hpgm, Bv_024501z2116, Bv3_063380_rotz, Bv2_041581z574,
Bv7_168641z2576, Bv6_150531z2188, Bv_042481z8716, Bv_039400_wfyj, Bv_011880_csza, Bv_027011z2666, Bv_039661z6996, Bv7_163421z2368, Bv_039950_rfjj, Bv4_083920_qizo, Bv1_014281z203, Bv1_004850_honm, Bv_030811z3626, Bv5_109981z1460, Bv1_019920_trsy, Bv_039641z6968, Bv_037981z6201, Bv_027350_fyzd, Bv5_122710_tcka, Bv_031841z3918, Bv5_115420_hzas, Bv_038511z6468, Bv3_070660_nnxz, Bv_007131z217, Bv_042811z9007,
Bv_021291z1505, Bv_029190_eufw, Bv7_158070_naqm, Bv6_133650_twhw, Bv7_157531z2277, Bv_028911z3116, Bv_002950_rknt, Bv2_039170_gatm, Bv_039571z6920, Bv2_028270_dkfz, Bv_019801z1271, Bv_023981z2042, Bv_034241z4718, Bv1_005340_igmi, Bv1_003180_doeg, Bv_042011z8329, Bv_043051z9247, Bv_041961z8280, Bv_042751z8967, Bv_035821z5278, Bv5_103890_qqrw, Bv_026031z2454, Bv_032411z4070, Bv_032591z4134, Bv1_004340_twtp,
Bv_037561z6020, Bv4_095951z1256, Bv8_185990_npux, Bv9_210420_tgwo, Bv_030161z3430, Bv_009760_cjhc, Bv9_223530_dfch, Bv_029020_fgyx, Bv_041811z8151, Bv_037991z6213, Bv_024571z2136, Bv5_115751z1638, Bv4_085481z1057, Bv3_048090_gdrw, Bv1_011251z74, Bv5_105990_mxxc, Bv2_040350_noss, Bv3_070650_qjhn, Bv_038031z6232, Bv4_073550_dxeu, Bv_035801z5270, Bv7_157410_wdnd, Bv7_164691z2434, Bv_029441z3255, Bv5_097990_fpfn,
Bv6_130010_jyck, Bv9_209080_aeyz, Bv_034281z4739, Bv_028881z3112, Bv_027681z2832, Bv_021591z1551, Bv_028571z3017, Bv8_185240_zzoj, Bv3_058001z738, Bv4_080870_pqny, Bv6_146181z2127, Bv8_197010_cxsi, Bv_017681z826, Bv5_117491z1648, Bv_031141z3739, Bv_000471z4, Bv_041811z8150, Bv9_210070_mkjc, Bv_035950_fayr, Bv9_206080_taru, Bv8_185430_exsc, Bv3_059371z755, Bv_034421z4774, Bv2_036811z413, Bv_029171z3163,
Bv_036141z5400, Bv7_167620_hhcm, Bv8_190200_pqgh, Bv_027311z2734, Bv5_107080_ytee, Bv1_011310_kojx, Bv_025161z2270, Bv_037321z5898, Bv_037701z6063, Bv_041851z8217, Bv_017921z862, Bv_037891z6163, Bv2_044970_hhqr, Bv_028130_crca, Bv6_140581z1905, Bv8_198450_tsrc, Bv9_204560_tcci, Bv7_173320_ntcj, Bv_029181z3175, Bv8_191900_ootj, Bv_020431z1354, Bv_038921z6643, Bv6_131590_qtjy, Bv1_003790_ourm, Bv6_145031z2082,
Bv3_051670_coxe, Bv_027001z2661, Bv_028261z2960, Bv_030430_ghay, Bv_039261z6791, Bv7_171181z2593, Bv9_219460_zhcs, Bv6_138521z1853, Bv9_206950_yrsx, Bv_042951z9139, Bv9_210910_xtfd, Bv8_198830_apzz, Bv_018611z977, Bv6_140031z1890, Bv5_110180_yyjz, Bv5_112190_xiui, Bv_022171z1678, Bv4_097170_uxap, Bv9_209680_qnpt, Bv_019911z1297, Bv6_155130_mcjf, Bv_030171z3434, Bv5_112800_zmyf, Bv_006540_tyfw, Bv_041521z7989,
Bv_031881z3933, Bv5_112560_pgtd, Bv_028491z3008, Bv6_133150_iesy, Bv_040411z7386, Bv_042501z8724, Bv2_033690_oxgh, Bv_024081z2058, Bv_040811z7612, Bv2_031490_pjkt, Bv7_170650_csxj, Bv7_161050_jwgp, Bv6_136750_yirc, Bv_039511z6897, Bv_035731z5224, Bv_024041z2050, Bv_032861z4247, Bv_037840_usgj, Bv5_108931z1431, Bv_030051z3400, Bv7_170910_tctt, Bv6_129940_nmnx, Bv_024101z2059, Bv6_132990_phap, Bv_018641z985,
Bv5_110990_qtug, Bv_018491z964, Bv_032801z4218, Bv_017820_pkkw, Bv_024861z2203, Bv9_215320_xtxg, Bv_031791z3909, Bv_039761z7051, Bv6_141420_mgje, Bv_034181z4687, Bv_029421z3243, Bv5_126230_mnto, Bv7_159480_mizc, Bv7_168260_jzca, Bv6_147350_uogt, Bv6_139861z1887, Bv_035731z5225, Bv7_166350_scxi, Bv6_149390_fntn, Bv_024621z2143, Bv5_117450_xtrc, Bv_041391z7901, Bv5_126540_resx, Bv7_169730_ugpd, Bv_024570_ijie,
Bv8_183750_xqhr, Bv6_153100_szmq, Bv7_164790_knzm, Bv_033931z4605, Bv_023721z2004, Bv6_154990_rdqn, Bv4_092400_onzz, Bv_025471z2327, Bv6_134730_cgqq, Bv2_028081z337, Bv_020141z1315, Bv7_169511z2583, Bv_026711z2610, Bv_042981z9181, Bv_022490_fzts, Bv_023011z1843, Bv7_159440_zzfu, Bv_019760_cyff, Bv5_117830_dwxi, Bv9_225801z3374, Bv_036201z5428, Bv8_185350_coot, Bv_021641z1563, Bv2_036740_hhax, Bv_013241z415,
Bv_042991z9193, Bv_041501z7978, Bv_028961z3122, Bv_041041z7690, Bv9_221150_faqz, Bv_015271z515, Bv_030861z3649, Bv_040791z7587, Bv_023681z1991, Bv1_000060_smag, Bv_040021z7178, Bv_031331z3786, Bv_034241z4721, Bv5_112380_aiap, Bv2_036970_oquz, Bv_017991z871, Bv_001921z58, Bv2_041720_ehdz, Bv_037021z5767, Bv4_084070_iajy, Bv6_144890_gixo, Bv7_171170_cpoh, Bv5_101260_mcuq, Bv5_111261z1522, Bv_034940_qjfc,
Bv5_113610_cktf, Bv5_104310_ixam, Bv9_219360_ignx, Bv_028951z3120, Bv7_161291z2316, Bv_033741z4548, Bv_019241z1114, Bv_040231z7277, Bv4_084260_sfdz, Bv_015221z511, Bv6_141270_isgf, Bv2_034250_icdi, Bv5_125170_psjo, Bv_009780_mopw, Bv6_143950_dfam, Bv6_131370_hjwf, Bv_026911z2655, Bv_035311z5082, Bv_042091z8403, Bv7_178070_ynmu, Bv_031191z3744, Bv1_000860_kkwz, Bv_028011z2881, Bv5_112350_sxak, Bv7_165121z2457,
Bv6_152761z2198, Bv_022841z1807, Bv7_163951z2389, Bv3_062870_cwiw, Bv8_188121z2822, Bv_036711z5639, Bv_038251z6339, Bv_029401z3233, Bv_022131z1665, Bv4_088160_seuk, Bv2_023870_zuis, Bv_039831z7076, Bv_020240_weaa, Bv3_055800_agma, Bv8_192810_ggph, Bv_036201z5434, Bv9_223790_wrxz, Bv_042701z8908, Bv9_220750_iqfp, Bv_028170_yyzn, Bv_040471z7399, Bv_032951z4290, Bv_020581z1385, Bv1_018560_iesw, Bv_036201z5427,
Bv_002110_zisn, Bv2_037360_oath, Bv2_041881z581, Bv8_198320_rdfa, Bv_032591z4144, Bv6_153220_eeph, Bv_031491z3819, Bv9_222740_izhj, Bv_038561z6493, Bv_041611z8036, Bv6_141401z1928, Bv3_068650_fgmk, Bv_019221z1100, Bv9_225310_xznz, Bv2_036811z412, Bv_023681z1990, Bv_038990_uanm, Bv4_074140_fyuo, Bv_040491z7410, Bv_040211z7269, Bv_016110_njor, Bv_000960_hssc, Bv9_220170_tcdp, Bv_030301z3475, Bv2_039410_kezg,
Bv_040591z7488, Bv5_123050_hxqd, Bv6_128320_apzd, Bv_037220_ioys, Bv3_061630_xsuc, Bv_025141z2268, Bv8_187930_xhce, Bv8_188090_jgre, Bv_026381z2512, Bv3_052140_kzes, Bv_039371z6827, Bv1_004070_xhsz, Bv_014621z481, Bv5_100400_tanu, Bv5_118350_aoym, Bv3_052750_poeh, Bv_039571z6924, Bv9_209160_qujj, Bv_034001z4624, Bv3_066590_ignp, Bv_030060_ncsi, Bv8_198910_iike, Bv_028811z3082, Bv7_176731z2607, Bv5_111870_uskm,
Bv_033240_zaxa, Bv_028801z3068, Bv5_102330_mhco, Bv9_218670_catm, Bv_028031z2883, Bv_010310_uhnk, Bv3_057890_mtrx, Bv2_035180_exdm, Bv_041151z7801, Bv1_003210_psht, Bv_017810_grgr, Bv_042041z8350, Bv_027691z2837, Bv_023781z2016, Bv5_119440_etcj, Bv_032531z4110, Bv_026511z2559, Bv2_038200_ezcp, Bv7_179250_rkam, Bv7_157190_onsf, Bv6_155320_fduu, Bv5_119360_pmak, Bv6_134770_pkma, Bv_019061z1085, Bv_022841z1806,
Bv8_193010_yixe, Bv_035711z5217, Bv6_145901z2120, Bv_017681z827, Bv6_141610_hscq, Bv4_094440_yrsc, Bv_019501z1190, Bv_026651z2591, Bv5_125050_xmzy, Bv4_073530_ppqq, Bv_036490_apcf, Bv_027220_pyar, Bv6_155340_htwh, Bv6_144690_xqxc, Bv5_097971z1311, Bv_042881z9074, Bv5_114880_hhkz, Bv_042611z8815, Bv9_209060_sdag, Bv_031671z3867, Bv8_192440_wzrq, Bv5_110740_ygnn, Bv7_170461z2590, Bv_020861z1416, Bv6_142370_tmhi,
Bv5_125270_ohkk, Bv2_041670_dmmn, Bv_042891z9089, Bv_036881z5709, Bv_035741z5239, Bv_029550_xxea, Bv_027071z2684, Bv2_038300_ztiu, Bv7_175240_wdfm, Bv3_060330_ipeq, Bv_041461z7947, Bv_021651z1570, Bv_031631z3852, Bv_038321z6392, Bv8_200770_tois, Bv8_195860_yiyp, Bv9_208250_fidp, Bv_033621z4508, Bv3_061560_ehgy, Bv1_021850_tdax, Bv_022781z1796, Bv_003461z106, Bv1_004460_zgiu, Bv1_001200_oroi, Bv1_002280_jdzm,
Bv_031721z3887, Bv6_153340_ryjy, Bv2_037030_kstc, Bv6_146370_qxed, Bv9_202640_zygw, Bv9_207680_pooh, Bv4_085651z1063, Bv2_039171z504, Bv_040781z7584, Bv6_148980_odns, Bv2_039371z513, Bv_034701z4842, Bv_027881z2862, Bv1_020590_mntn, Bv3_054120_uekn, Bv5_104220_rhgg, Bv_041041z7684, Bv_041441z7931, Bv1_021870_zzne, Bv3_052710_rrag, Bv_021101z1467, Bv9_212231z3271, Bv_010480_oiaw, Bv_043091z9275, Bv_042961z9152,
Bv_039571z6919, Bv6_137680_gzug, Bv9_213630_fywn, Bv_037791z6103, Bv_032411z4071, Bv6_137130_iiuz, Bv_026031z2451, Bv_021891z1608, Bv1_022460_htmz, Bv_022130_tnqd, Bv_035351z5099, Bv7_176230_duwy, Bv8_200280_auzi, Bv4_094571z1219, Bv_033371z4438, Bv_013170_zddm, Bv_017900_ahta, Bv4_095640_haea, Bv_022581z1760, Bv9_223560_uxqt, Bv_030241z3457, Bv7_178810_exct, Bv6_141910_xhpa, Bv_036231z5444, Bv2_033360_manu,
Bv_016431z601, Bv5_125550_idwy, Bv2_033800_hwum, Bv_031061z3710, Bv2_035850_rqmn, Bv9_222170_mjxh, Bv_039851z7088, Bv_040501z7421, Bv_039111z6716, Bv3_064150_stir, Bv1_020651z258, Bv9_218610_wydn, Bv_042680_afrr, Bv_030111z3409, Bv_033471z4465, Bv8_183210_dhhy, Bv9_221460_zwrp, Bv_042831z9012, Bv_032711z4187, Bv_039830_iakt, Bv_029720_mfqy, Bv6_142511z1976, Bv_008141z251, Bv9_209050_ujic, Bv2_047790_oiiu,
Bv9_220060_jpzi, Bv_042721z8929, Bv8_181630_dttj, Bv5_122820_ircs, Bv_019461z1175, Bv3_069211z879, Bv_026340_fyme, Bv6_152120_krzg, Bv5_116651z1643, Bv_029860_icop, Bv4_093580_cxww, Bv7_178260_krrw, Bv5_102810_rfmh, Bv_037581z6035, Bv_039851z7086, Bv5_120020_kwuq, Bv4_086830_dutj, Bv_038861z6606, Bv5_102400_mnei, Bv_040061z7195, Bv6_143370_zjmi, Bv_029801z3355, Bv1_021500_wirp, Bv_025101z2257, Bv_041841z8187,
Bv9_209991z3214, Bv3_067070_ucki, Bv8_188421z2833, Bv5_109290_sntq, Bv_041851z8190, Bv8_182070_tymf, Bv8_201430_hiqr, Bv_015581z533, Bv9_210331z3231, Bv4_096300_msih, Bv_026231z2491, Bv2_025120_nfyw, Bv_023801z2020, Bv8_194200_tpei, Bv7_163491z2370, Bv6_151600_cydy, Bv_023071z1852, Bv_042121z8441, Bv_025920_enyj, Bv8_188121z2823, Bv8_201611z2994, Bv7_179240_iamf, Bv5_105611z1361, Bv_007650_rpwg, Bv2_032910_fdft,
Bv_035591z5161, Bv_017681z828, Bv_034010_stcc, Bv9_220160_sgim, Bv_042910_dqnq, Bv2_031570_ceyo, Bv6_130780_fgfx, Bv_039051z6692, Bv2_047450_djcr, Bv1_008491z34, Bv5_098890_tqes, Bv_011691z358, Bv_033501z4477, Bv7_178570_rwjz, Bv_041121z7783

Regulon: Bv1_019330_aagp targets
